Molybdopterin biosynthesis in Marinicella litoralis

Class: Cofactor biosynthesis. Proteins placed by automatic annotation (unreviewed entries).

Member: molybdopterin synthase (EC 2.8.1.12). Genes: C8D91_2287 (A0A4R6XK75)
  2 [molybdopterin-synthase sulfur-carrier protein]-C-terminal-Gly-aminoethanethioate + cyclic pyranopterin phosphate + H2O = molybdopterin + 2 [molybdopterin-synthase sulfur-carrier protein]-C-terminal Gly-Gly + 2 H(+) [RHEA:26333]
Member: molybdopterin molybdotransferase (EC 2.10.1.1). Genes: C8D91_0947 (A0A4R6XWD8)
  adenylyl-molybdopterin + molybdate = Mo-molybdopterin + AMP + H(+) [RHEA:35047]
Member: GTP 3',8-cyclase (EC 4.1.99.22). Genes: moaA (C8D91_2284, A0A4R6XLC1)
  GTP + AH2 + S-adenosyl-L-methionine = (8S)-3',8-cyclo-7,8-dihydroguanosine 5'-triphosphate + 5'-deoxyadenosine + L-methionine + A + H(+) [RHEA:49576]
Member: cyclic pyranopterin monophosphate synthase (EC 4.6.1.17). Genes: C8D91_2285 (A0A4R6XQ58)
  (8S)-3',8-cyclo-7,8-dihydroguanosine 5'-triphosphate = cyclic pyranopterin phosphate + diphosphate [RHEA:49580]
Other members. Genes: C8D91_1610 (A0A4R6XLW8)
